Pathway: Various types of N-glycan biosynthesis - Apis mellifera (honey bee)
KEGG pathway ame00513
Organism: Apis mellifera (honey bee) (Eukaryotes > Animals > Insects > Hymenoptera)
The steps and any description are KEGG's general ones. This genome's genes are matched to them by orthology.
Class: Metabolism > Glycan biosynthesis and metabolism

[Reactions]
  (Glc)3 (GlcNAc)2 (Man)9 (PP-Dol)1 + Protein asparagine => Dolichyl diphosphate + (Glc)3 (GlcNAc)2 (Man)9 (Asn)1. Protein asparagine + G00008 <=> Dolichyl diphosphate + G00009 (R05976, EC 2.4.99.18). Catalysed by dolichyl-diphosphooligosaccharide---protein glycosyltransferase: Stt3A (409265), Stt3B (551853); dolichyl-diphosphooligosaccharide---protein glycosyltransferase subunit 1 (ribophorin I): Rpn1 (726087); dolichyl-diphosphooligosaccharide---protein glycosyltransferase subunit 2 (ribophorin II): OstDelta (412045); dolichyl-diphosphooligosaccharide---protein glycosyltransferase subunit DAD1/OST2: Dad1 (727568); dolichyl-diphosphooligosaccharide---protein glycosyltransferase subunit 3/6: Ostgamma (412141); dolichyl-diphosphooligosaccharide---protein glycosyltransferase subunit DDOST/WBP1: Ost48 (552051).
  (GlcNAc)2 (Man)9 (Asn)1 => (GlcNAc)2 (Man)8 (Asn)1. H2O + G00011 <=> D-Mannose + G10694 (R06722, EC 3.2.1.209). Catalysed by endoplasmic reticulum Man9GlcNAc2 1,2-alpha-mannosidase: alpha-Man-Ib (413579).
  (GlcNAc)2 (Man)8 (Asn)1 => (GlcNAc)2 (Man)5 (Asn)1. G10694 + 3 H2O <=> G00012 + 3 D-Mannose (R12479, EC 3.2.1.113). Catalysed by mannosyl-oligosaccharide alpha-1,2-mannosidase: alpha-Man-Ia (100576383).
  (GlcNAc)2 (Man)5 (Asn)1 => (GlcNAc)3 (Man)5 (Asn)1. UDP-N-acetyl-D-glucosamine + G00012 <=> UDP + G00013 (R05983, EC 2.4.1.101). Catalysed by alpha-1,3-mannosyl-glycoprotein beta-1,2-N-acetylglucosaminyltransferase: 410105.
  (GlcNAc)3 (Man)5 (Asn)1 => (GlcNAc)3 (Man)3 (Asn)1. G00013 + 2 H2O <=> G00014 + 2 alpha-D-Mannose (R05984, EC 3.2.1.114). Catalysed by alpha-mannosidase II: alpha-Man-IIa (552382).
  (GlcNAc)3 (Man)3 (Asn)1 => (GlcNAc)4 (Man)3 (Asn)1. UDP-N-acetyl-D-glucosamine + G00014 <=> UDP + G00015 (R05985, EC 2.4.1.143). Catalysed by alpha-1,6-mannosyl-glycoprotein beta-1,2-N-acetylglucosaminyltransferase: Mgat2 (726476).
  (GlcNAc)4 (Man)3 (Asn)1 => Core fucose. GDP-L-fucose + G00015 <=> GDP + Core fucose (R05988, EC 2.4.1.68). Catalysed by glycoprotein 6-alpha-L-fucosyltransferase: FucT6 (552522).
  (GlcNAc)4 (Man)3 (Xyl)1 (Asn)1 => (GlcNAc)4 (LFuc)1 (Man)3 (Xyl)1 (Asn)1. GDP-L-fucose + G00179 <=> GDP + G13056 (R09318, EC 2.4.1.214). Catalysed by glycoprotein 3-alpha-L-fucosyltransferase: FucTA (100578168).
  (GlcNAc)3 (Man)3 (Asn)1 => (GlcNAc)3 (LFuc)1 (Man)3 (Asn)1. GDP-L-fucose + G00014 <=> GDP + G10770 (R09319, EC 2.4.1.68). Catalysed by glycoprotein 6-alpha-L-fucosyltransferase: FucT6.
  (Gal)1 (GlcNAc)3 (LFuc)1 (Man)3 (Asn)1 => (Gal)1 (GlcNAc)2 (LFuc)1 (Man)3 (Asn)1. G13057 + H2O <=> N-Acetyl-D-glucosamine + G13058 (R09323, EC 3.2.1.52). Catalysed by hexosaminidase: 413672, 551303.
  (Gal)1 (GlcNAc)2 (LFuc)1 (Man)3 (Asn)1 => (Gal)1 (GlcNAc)2 (LFuc)2 (Man)3 (Asn)1. GDP-L-fucose + G13058 <=> GDP + G13059 (R09324, EC 2.4.1.-). Catalysed by alpha-1,3-fucosyltransferase: 102654353.
  (GlcNAc)3 (LFuc)1 (Man)3 (Asn)1 => (GlcNAc)3 (LFuc)2 (Man)3. GDP-L-fucose + G10770 <=> GDP + G05477 (R11318, EC 2.4.1.214). Catalysed by glycoprotein 3-alpha-L-fucosyltransferase: FucTA.
  (GlcNAc)3 (LFuc)2 (Man)3 => (GlcNAc)2 (LFuc)2 (Man)3 (Asn)1. G05477 + H2O <=> G10920 + N-Acetyl-D-glucosamine (R11317, EC 3.2.1.52). Catalysed by beta-hexosaminidase Fdl: fdl (411490).
  UDP-N-acetyl-D-glucosamine + N-Acetyl-D-glucosaminyldiphosphodolichol <=> UDP + N,N'-Chitobiosyldiphosphodolichol (R05970, EC 2.4.1.141). Catalysed by beta-1,4-N-acetylglucosaminyltransferase: Alg13 (726253); beta-1,4-N-acetylglucosaminyltransferase: 726726, Alg14 (107964350).
  GDP-D-mannose + N,N'-Chitobiosyldiphosphodolichol <=> GDP + G00003 (R05972, EC 2.4.1.142). Catalysed by beta-1,4-mannosyltransferase: 551379.
  GDP-D-mannose + G00003 <=> GDP + G00004 (R05973, EC 2.4.1.132). Catalysed by alpha-1,3/alpha-1,6-mannosyltransferase: Alg2 (551972).
  UDP-N-acetyl-D-glucosamine + G00015 <=> UDP + G00020 (R05987, EC 2.4.1.145). Catalysed by alpha-1,3-mannosylglycoprotein beta-1,4-N-acetylglucosaminyltransferase A/B: Mgat4a (412423).
  G00005 + GDP-D-mannose <=> G10526 + GDP (R06127, EC 2.4.1.131). Catalysed by alpha-1,2-mannosyltransferase: Alg11 (552533).
  G10526 + GDP-D-mannose <=> G00006 + GDP (R06128, EC 2.4.1.131). Catalysed by alpha-1,2-mannosyltransferase: Alg11.
  GDP-D-mannose + G00004 <=> GDP + G00005 (R06238, EC 2.4.1.257). Catalysed by alpha-1,3/alpha-1,6-mannosyltransferase: Alg2.
  Dolichyl phosphate D-mannose + G00006 <=> Dolichyl phosphate + G10595 (R06258, EC 2.4.1.258). Catalysed by alpha-1,3-mannosyltransferase: Alg3 (724399).
  Dolichyl phosphate D-mannose + G10596 <=> Dolichyl phosphate + G10597 (R06260, EC 2.4.1.260). Catalysed by alpha-1,6-mannosyltransferase: Alg12 (724431).
  Dolichyl phosphate D-mannose + G10597 <=> Dolichyl phosphate + G00007 (R06261, EC 2.4.1.261). Catalysed by alpha-1,2-mannosyltransferase: Alg9 (413917).

[Interactions and regulation (reference wiring, genes placed by orthology)]
  alpha-Man-Ib is linked to alpha-Man-Ia (relation type not given).
  alpha-Man-Ia is linked to 410105 [MGAT1] (relation type not given).
  410105 [MGAT1] is linked to alpha-Man-IIa (relation type not given).
  alpha-Man-IIa is linked to Mgat2 (relation type not given).
  FucTA is linked to Hexo1/726818 [HEXA_B] (relation type not given).

[Other genes on the map]
  726818: beta-hexosaminidase subunit beta [K12373; EC 3.2.1.52]
  Hexo1 (725178): chitooligosaccharidolytic beta-N-acetylglucosaminidase [K12373; EC 3.2.1.52]
  724878: carbohydrate sulfotransferase 9 [K09673; EC 2.8.2.-]

[Modules complete in this genome]
  N-glycosylation by oligosaccharyltransferase (M00072)
